MapMan bin: RNA processing > organelle machinery > post-transcriptional gene expression regulation > plastidial mRNA chaperone (RLSB/BSF)
Species: Citrus clementina
Database: MapMan bin assignment (PLAZA 5.0)
Identifier: 16.11.5.1
Parent bin: RNA processing > organelle machinery > post-transcriptional gene expression regulation

Genes assigned to this bin (1):
- LOC18043010 (uncharacterized LOC18043010)
